Pyridoxal phosphate biosynthesis in Sinomonas atrocyanea KCTC 3377

Genome GCF_001577305.1 (Actinomycetota); 5 of 8 orthologous groups present.

- PdxB, 4-phosphoerythronate dehydrogenase (COG1052; EC 1.1.1.290): SA2016_RS15910 (WP_066499936.1, 330 aa)
- dxs, Deoxyxylulose-5-phosphate synthase (COG1154; EC 2.2.1.7): SA2016_RS09280 (WP_066497530.1, 662 aa)
- pdxA, 4-hydroxy-L-threonine phosphate dehydrogenase PdxA (COG1995; EC 1.1.1.262): SA2016_RS00305 (WP_066494181.1, 757 aa)
- SNZ1, Pyridoxal 5'-phosphate synthase subunit PdxS (COG0214; EC 4.3.3.6): SA2016_RS10910 (WP_066497992.1, 302 aa)
- SNZ2, Pyridoxal 5'-phosphate synthase subunit PdxT (glutamine amidotransferase) (COG0311; EC 4.3.3.6): SA2016_RS10810 (WP_066497963.1, 212 aa)
Not found in this genome: pdxJ (COG0854), pdxK (COG2240), pdxH (COG0259)
